Pathway: Arachidonic acid metabolism - Nothoprocta perdicaria (Chilean tinamou)
KEGG pathway npd00590
Organism: Nothoprocta perdicaria (Chilean tinamou) (Eukaryotes > Animals > Birds > Palaeognathae)
Derived from the reference map by orthology, which does not show that the pathway is active here.
Class: Metabolism > Lipid metabolism

[Reactions]
* Phosphatidylcholine <=> Arachidonate. Phosphatidylcholine + H2O <=> 1-Acyl-sn-glycero-3-phosphocholine + Arachidonate (R01317, EC 3.1.1.4). Catalysed by secretory phospholipase A2: 112945586, PLA2G1B (112945774), PLA2G3 (112950388), PLA2G12B (112952205), PLA2G10 (112955659), PLA2G12A (112957311), 112959552, 112959645; phospholipase B1, membrane-associated: PLB1 (112953274); cytosolic phospholipase A2: 112942456, 112942457, 112942458, 112942459, 112942468, 112942469, PLA2G4F (112942485), 112942489, 112942493, 112942494, PLA2G4A (112951109); calcium-independent phospholipase A2: PLA2G6 (112947717).
* Arachidonate => Prostaglandin G2. Arachidonate + 2 Oxygen <=> Prostaglandin G2 (R01590, EC 1.14.99.1). Catalysed by prostaglandin-endoperoxide synthase 1: PTGS1 (112955867); prostaglandin-endoperoxide synthase 2: PTGS2 (112951111).
* Prostaglandin G2 => Prostaglandin H2. Prostaglandin H2 + Acceptor + H2O <=> Prostaglandin G2 + Reduced acceptor (R00073, EC 1.14.99.1). Catalysed by prostaglandin-endoperoxide synthase 1: PTGS1; prostaglandin-endoperoxide synthase 2: PTGS2.
* Prostaglandin F2alpha => 15-Keto-prostaglandin F2alpha. Prostaglandin F2alpha + NAD+ <=> 15-Keto-prostaglandin F2alpha + NADH + H+ (R02683, EC 1.1.1.141). Catalysed by 15-hydroxyprostaglandin dehydrogenase (NAD): HPGD (112953160).
* Prostaglandin H2 <=> Prostaglandin E2 (R02265, EC 5.3.99.3). Catalysed by microsomal prostaglandin-E synthase 2: PTGES2 (112956026); microsomal prostaglandin-E synthase 1: PTGES (112955983); cytosolic prostaglandin-E synthase: PTGES3 (112954133).
* Prostaglandin E2 => (5Z,13E)-11alpha-Hydroxy-9,15-dioxoprost-5,13-dienoate. Prostaglandin E2 + NAD+ <=> (5Z,13E)-11alpha-Hydroxy-9,15-dioxoprost-5,13-dienoate + NADH + H+ (R02580, EC 1.1.1.141). Catalysed by 15-hydroxyprostaglandin dehydrogenase (NAD): HPGD.
* (5Z,13E)-11alpha-Hydroxy-9,15-dioxoprost-5,13-dienoate => (5Z)-11alpha-Hydroxy-9,15-dioxoprostanoate. (5Z)-11alpha-Hydroxy-9,15-dioxoprostanoate + NAD+ <=> (5Z,13E)-11alpha-Hydroxy-9,15-dioxoprost-5,13-dienoate + NADH + H+ (R04556, EC 1.3.1.48). Catalysed by prostaglandin reductase 3: PTGR3 (112947639); prostaglandin reductase 1: PTGR1 (112948522); prostaglandin reductase 2: PTGR2 (112942497).
* (5Z,13E)-11alpha-Hydroxy-9,15-dioxoprost-5,13-dienoate => (5Z)-11alpha-Hydroxy-9,15-dioxoprostanoate. (5Z)-11alpha-Hydroxy-9,15-dioxoprostanoate + NADP+ <=> (5Z,13E)-11alpha-Hydroxy-9,15-dioxoprost-5,13-dienoate + NADPH + H+ (R04557, EC 1.3.1.48). Catalysed by prostaglandin reductase 3: PTGR3; prostaglandin reductase 1: PTGR1; prostaglandin reductase 2: PTGR2.
* Prostaglandin E2 => Prostaglandin F2alpha. Prostaglandin F2alpha + NADP+ <=> Prostaglandin E2 + NADPH + H+ (R02581, EC 1.1.1.184, 1.1.1.189). Catalysed by carbonyl reductase 1: 112959067.
* Prostaglandin H2 <=> Prostaglandin D2 (R02266, EC 5.3.99.2). Catalysed by prostaglandin-H2 D-isomerase: 112955995; prostaglandin-H2 D-isomerase / glutathione transferase: HPGDS (112949061).
* Prostaglandin H2 <=> Thromboxane A2 (R02268, EC 5.3.99.5). Catalysed by thromboxane-A synthase: TBXAS1 (112946626).
* 15(S)-HPETE => (15S)-15-Hydroxy-5,8,11-cis-13-trans-eicosatetraenoate. 2 Glutathione + 15(S)-HPETE <=> Glutathione disulfide + (15S)-15-Hydroxy-5,8,11-cis-13-trans-eicosatetraenoate + H2O (R07035, EC 1.11.1.12). Catalysed by phospholipid-hydroperoxide glutathione peroxidase: GPX4 (112946817).
* 15(S)-HPETE <=> 15H-11,12-EETA (R07042, EC 1.14.14.1). Catalysed by cytochrome P450 family 2 subfamily C: 112950986, 112956875; cytochrome P450 family 2 subfamily J: 112942289, 112948473, 112948476, 112948493.
* 15H-11,12-EETA => 11,12,15-THETA. 15H-11,12-EETA + H2O <=> 11,12,15-THETA (R07044, EC 1.14.14.1). Catalysed by cytochrome P450 family 2 subfamily J: 112942289, 112948473, 112948476, 112948493.
* 15(S)-HPETE <=> 11H-14,15-EETA (R07043, EC 1.14.14.1). Catalysed by cytochrome P450 family 2 subfamily C: 112950986, 112956875; cytochrome P450 family 2 subfamily J: 112942289, 112948473, 112948476, 112948493.
* 11H-14,15-EETA => 11,14,15-THETA. 11H-14,15-EETA + H2O <=> 11,14,15-THETA (R07045, EC 1.14.14.1). Catalysed by cytochrome P450 family 2 subfamily J: 112942289, 112948473, 112948476, 112948493.
* Arachidonate => 5(S)-HPETE. Arachidonate + Oxygen <=> 5(S)-HPETE (R01595, EC 1.13.11.34). Catalysed by arachidonate 5-lipoxygenase: ALOX5 (112957209).
* 5(S)-HPETE => Leukotriene A4. 5(S)-HPETE <=> Leukotriene A4 + H2O (R03058, EC 1.13.11.34). Catalysed by arachidonate 5-lipoxygenase: ALOX5.
* Leukotriene A4 => Leukotriene B4. Leukotriene A4 + H2O <=> Leukotriene B4 (R03057, EC 3.3.2.6). Catalysed by leukotriene-A4 hydrolase: LTA4H (112959492).
* Leukotriene B4 => 12-Keto-leukotriene B4. Leukotriene B4 + NAD+ <=> 12-Keto-leukotriene B4 + H+ + NADH (R03863, EC 1.3.1.48). Catalysed by prostaglandin reductase 3: PTGR3; prostaglandin reductase 1: PTGR1; prostaglandin reductase 2: PTGR2.
* Leukotriene B4 => 12-Keto-leukotriene B4. Leukotriene B4 + NADP+ <=> 12-Keto-leukotriene B4 + H+ + NADPH (R03864, EC 1.3.1.48). Catalysed by prostaglandin reductase 3: PTGR3; prostaglandin reductase 1: PTGR1; prostaglandin reductase 2: PTGR2.
* Leukotriene A4 => Leukotriene C4. Leukotriene A4 + Glutathione <=> Leukotriene C4 (R03059, EC 4.4.1.20). Catalysed by leukotriene-C4 synthase: 112954367, 112954407.
* Leukotriene C4 => Leukotriene D4. Leukotriene C4 + H2O <=> Leukotriene D4 + L-Glutamate (R09875, EC 3.4.19.14). Catalysed by gamma-glutamyltranspeptidase / glutathione hydrolase / leukotriene-C4 hydrolase: GGT5 (112945785), GGT1 (112945947).
* 5(S)-HPETE => 5(S)-HETE. 2 Glutathione + 5(S)-HPETE <=> Glutathione disulfide + 5(S)-HETE + H2O (R07034, EC 1.11.1.12). Catalysed by phospholipid-hydroperoxide glutathione peroxidase: GPX4.
* 12(S)-HPETE => 12(S)-HETE. 2 Glutathione + 12(S)-HPETE <=> Glutathione disulfide + 12(S)-HETE + H2O (R13043, EC 1.11.1.12). Catalysed by phospholipid-hydroperoxide glutathione peroxidase: GPX4.
* Arachidonate => 20-HETE. Arachidonate + [Reduced NADPH---hemoprotein reductase] + Oxygen <=> 20-HETE + [Oxidized NADPH---hemoprotein reductase] + H2O (R07041, EC 1.14.14.80). Catalysed by long-chain fatty acid omega-monooxygenase: 112957265.
* Arachidonate => 19(S)-HETE. Arachidonate + [Reduced NADPH---hemoprotein reductase] + Oxygen <=> 19(S)-HETE + [Oxidized NADPH---hemoprotein reductase] + H2O (R07046, EC 1.14.14.1, 1.14.14.80). Catalysed by cytochrome P450 family 2 subfamily J: 112942289, 112948473, 112948476, 112948493; long-chain fatty acid omega-monooxygenase: 112957265.
* Arachidonate => 14,15-EET. Arachidonate + Oxygen + NADPH + H+ <=> 14,15-EET + NADP+ + H2O (R07048, EC 1.14.14.1). Catalysed by cytochrome P450 family 2 subfamily C: 112950986, 112956875; cytochrome P450 family 2 subfamily J: 112942289, 112948473, 112948476, 112948493.
* 14,15-EET => 14,15-DHET. 14,15-EET + H2O <=> 14,15-DHET (R07108, EC 3.3.2.10). Catalysed by soluble epoxide hydrolase / lipid-phosphate phosphatase: EPHX2 (112949124).
* Arachidonate => 11,12-EET. Arachidonate + Oxygen + NADPH + H+ <=> 11,12-EET + NADP+ + H2O (R07050, EC 1.14.14.1). Catalysed by cytochrome P450 family 2 subfamily C: 112950986, 112956875; cytochrome P450 family 2 subfamily J: 112942289, 112948473, 112948476, 112948493.
* 11,12-EET => 11,12-DHET. 11,12-EET + H2O <=> 11,12-DHET (R07109, EC 3.3.2.10). Catalysed by soluble epoxide hydrolase / lipid-phosphate phosphatase: EPHX2.
* Arachidonate => 8,9-EET. Arachidonate + Oxygen + NADPH + H+ <=> 8,9-EET + NADP+ + H2O (R07051, EC 1.14.14.1). Catalysed by cytochrome P450 family 2 subfamily C: 112950986, 112956875; cytochrome P450 family 2 subfamily J: 112942289, 112948473, 112948476, 112948493.
* 8,9-EET => 8,9-DHET. 8,9-EET + H2O <=> 8,9-DHET (R07110, EC 3.3.2.10). Catalysed by soluble epoxide hydrolase / lipid-phosphate phosphatase: EPHX2.
* Arachidonate => 5,6-EET. Arachidonate + Oxygen + NADPH + H+ <=> 5,6-EET + NADP+ + H2O (R07052, EC 1.14.14.1). Catalysed by cytochrome P450 family 2 subfamily C: 112950986, 112956875; cytochrome P450 family 2 subfamily J: 112942289, 112948473, 112948476, 112948493.
* 5,6-EET => 5,6-DHET. 5,6-EET + H2O <=> 5,6-DHET (R07111, EC 3.3.2.10). Catalysed by soluble epoxide hydrolase / lipid-phosphate phosphatase: EPHX2.
* Arachidonate => 16(R)-HETE. Arachidonate + Oxygen + NADPH + H+ <=> 16(R)-HETE + NADP+ + H2O (R07054, EC 1.14.14.1). Catalysed by cytochrome P450 family 2 subfamily C: 112950986, 112956875.
